Tetrahydrofolate biosynthesis in Luteibacter pinisoli

Class: Cofactor biosynthesis. Proteins placed by automatic annotation (unreviewed entries).

Sub-pathway: 2-amino-4-hydroxy-6-hydroxymethyl-7,8-dihydropteridine diphosphate from 7,8-dihydroneopterin triphosphate
Step 3 of 4: dihydroneopterin aldolase (EC 4.1.2.25); 7,8-dihydroneopterin epimerase (EC 5.1.99.8). Genes: folB (FIV34_18885, A0A4Y5Z6N1)
  7,8-dihydroneopterin = 6-hydroxymethyl-7,8-dihydropterin + glycolaldehyde [RHEA:10540]
  7,8-dihydroneopterin = 7,8-dihydromonapterin [RHEA:45328]

Sub-pathway: 7,8-dihydrofolate from 2-amino-4-hydroxy-6-hydroxymethyl-7,8-dihydropteridine diphosphate and 4-aminobenzoate
Step 1 of 2: dihydropteroate synthase (EC 2.5.1.15). Genes: folP (FIV34_12420, A0A4Y5Z5W0)
  (7,8-dihydropterin-6-yl)methyl diphosphate + 4-aminobenzoate = 7,8-dihydropteroate + diphosphate [RHEA:19949]
Step 2 of 2: tetrahydrofolate synthase (EC 6.3.2.17); dihydrofolate synthase (EC 6.3.2.12). Genes: folC (FIV34_14025, A0A4Y5Z4D0)
  (6S)-5,6,7,8-tetrahydrofolyl-(gamma-L-Glu)(n) + L-glutamate + ATP = (6S)-5,6,7,8-tetrahydrofolyl-(gamma-L-Glu)(n+1) + ADP + phosphate + H(+) [RHEA:10580]
  7,8-dihydropteroate + L-glutamate + ATP = 7,8-dihydrofolate + ADP + phosphate + H(+) [RHEA:23584]
  10-formyltetrahydrofolyl-(gamma-L-Glu)(n) + L-glutamate + ATP = 10-formyltetrahydrofolyl-(gamma-L-Glu)(n+1) + ADP + phosphate + H(+) [RHEA:51904]
  (6R)-5,10-methylenetetrahydrofolyl-(gamma-L-Glu)(n) + L-glutamate + ATP = (6R)-5,10-methylenetetrahydrofolyl-(gamma-L-Glu)(n+1) + ADP + phosphate + H(+) [RHEA:51912]

Sub-pathway: 5,6,7,8-tetrahydrofolate from 7,8-dihydrofolate
Step 1 of 1: dihydrofolate reductase (EC 1.5.1.3). Genes: FIV34_15160 (A0A4Y5Z687)
  (6S)-5,6,7,8-tetrahydrofolate + NADP(+) = 7,8-dihydrofolate + NADPH + H(+) [RHEA:15009]

Not placed at a step:
Other members. Genes: folK (FIV34_13885, A0A4Y5Z4Y0), folK (FIV34_18875, A0A4Y5Z6K5)
